Organism: Pontibacter arcticus. Proteins placed by automatic annotation (unreviewed entries).

Sub-pathway: 7,8-dihydroneopterin triphosphate from GTP
Step 1 of 1: GTP cyclohydrolase I (EC 3.5.4.16). Genes: folE (DP923_01080, A0A364RJM1)
  GTP + H2O = 7,8-dihydroneopterin 3'-triphosphate + formate + H(+) [RHEA:17473]

Pathway: 7,8-dihydroneopterin triphosphate biosynthesis (cofactor biosynthesis) in Pontibacter arcticus.
